Hexose metabolism in Orchesella cincta

Class: Carbohydrate metabolism. Proteins placed by automatic annotation (unreviewed entries).

Member: hexokinase (EC 2.7.1.1); glucokinase (EC 2.7.1.2). Genes: Ocin01_17597 (A0A1D2M806), Ocin01_09776 (A0A1D2MV22), Ocin01_09969 (A0A1D2MVL1)
  D-glucose + ATP = D-glucose 6-phosphate + ADP + H(+) [RHEA:17825]
  a D-hexose + ATP = a D-hexose 6-phosphate + ADP + H(+) [RHEA:22740]
  D-fructose + ATP = D-fructose 6-phosphate + ADP + H(+) [RHEA:16125]
  D-mannose + ATP = D-mannose 6-phosphate + ADP + H(+) [RHEA:11028]
